Organism: Pseudomonas kuykendallii. Proteins placed by automatic annotation (unreviewed entries).

Member: cytochrome-c oxidase (EC 7.1.1.9). Genes: SAMN05216287_0622 (A0A1H2SDH2), SAMN05216287_2805 (A0A1H3BDB7), SAMN05216287_4122 (A0A1H3FPL6), SAMN05216287_2801 (A0A2W5D725)
  4 Fe(II)-[cytochrome c] + O2 + 8 H(+)(in) = 4 Fe(III)-[cytochrome c] + 2 H2O + 4 H(+)(out) [RHEA:11436]
Other members. Genes: SAMN05216287_2804 (A0A1H3BD88), SAMN05216287_2808 (A0A1H3BEI0)

Pathway: oxidative phosphorylation (energy metabolism) in Pseudomonas kuykendallii.
